MapMan bin: Coenzyme metabolism > tetrahydrofolate metabolism > gamma-glutamyl hydrolase (GGH)
Species: Lonicera japonica
Database: MapMan bin assignment (PLAZA 5.0)
Identifier: 7.5.8
Parent bin: Coenzyme metabolism > tetrahydrofolate metabolism

Genes assigned to this bin (1):
- Lj1A826G63
